LPS lipid A biosynthesis in Flavobacterium dankookense

Class: Bacterial outer membrane biogenesis. Proteins placed by automatic annotation (unreviewed entries).

Member: UDP-3-O-(3-hydroxymyristoyl)glucosamine N-acyltransferase (EC 2.3.1.191). Genes: lpxD (BC748_2499, A0A4R6Q7I2), lpxD (BC748_2468, A0A4R6Q806)
  a UDP-3-O-[(3R)-3-hydroxyacyl]-alpha-D-glucosamine + a (3R)-hydroxyacyl-[ACP] = a UDP-2-N,3-O-bis[(3R)-3-hydroxyacyl]-alpha-D-glucosamine + holo-[ACP] + H(+) [RHEA:53836]
